OGLUM07G06400 targets (part 6 of 7)
Oryza glumaepatula, PlantRegMap

Method: promoter scan with the factor's binding motif, no further support

Genes with the motif in their promoter, continued:
OGLUM02G24980, OGLUM02G00050, OGLUM07G20510, OGLUM07G16380, OGLUM03G05990, OGLUM03G12450, OGLUM11G13290, OGLUM10G11600, OGLUM06G19920, OGLUM01G44580, EPlOGLuG00000001103, OGLUM02G34540, OGLUM04G01580, OGLUM03G27520, OGLUM06G04610, OGLUM07G15580, EPlOGLuG00000003275, OGLUM03G14010, OGLUM02G02750, OGLUM11G20030, OGLUM12G05010, OGLUM03G01460, OGLUM09G19990, OGLUM04G15370, OGLUM05G04590,
OGLUM04G13510, OGLUM05G24810, OGLUM06G04870, OGLUM06G12220, OGLUM11G21030, OGLUM02G16220, OGLUM11G11240, OGLUM03G22430, OGLUM12G19770, OGLUM03G25450, OGLUM02G17280, OGLUM08G13250, OGLUM10G16900, OGLUM03G21480, OGLUM03G18540, OGLUM03G26980, OGLUM01G21450, OGLUM05G25580, OGLUM09G06210, OGLUM08G21030, OGLUM04G11230, OGLUM03G33680, OGLUM01G22130, OGLUM10G07600, OGLUM06G11760,
OGLUM05G27080, OGLUM12G04220, OGLUM06G26340, OGLUM11G01830, OGLUM10G17090, OGLUM04G22640, OGLUM05G14410, OGLUM09G21030, OGLUM11G02070, OGLUM11G02620, OGLUM01G34810, OGLUM09G12260, OGLUM03G21650, OGLUM01G05240, EPlOGLuG00000000702, OGLUM06G25830, OGLUM10G00660, OGLUM03G36480, OGLUM02G33080, OGLUM12G18460, OGLUM07G12160, OGLUM02G36570, OGLUM07G04300, OGLUM02G06030, OGLUM03G06660,
OGLUM06G26140, OGLUM11G18610, OGLUM06G13940, OGLUM12G13270, OGLUM07G16900, OGLUM01G32180, OGLUM07G03380, OGLUM02G34720, OGLUM11G00070, OGLUM10G14800, OGLUM05G20780, OGLUM08G19470, OGLUM07G14970, OGLUM07G13660, OGLUM05G23110, OGLUM11G07880, OGLUM02G24960, OGLUM01G19770, OGLUM12G12340, OGLUM02G19980, OGLUM12G21300, OGLUM06G24090, OGLUM02G35590, OGLUM04G03830, OGLUM08G16190,
OGLUM04G26570, OGLUM02G20300, OGLUM04G02450, OGLUM07G26820, OGLUM10G04830, OGLUM07G09160, OGLUM05G18460, OGLUM05G15320, OGLUM03G33160, OGLUM02G18380, OGLUM03G04430, OGLUM04G11590, OGLUM07G07860, OGLUM12G05570, OGLUM08G17970, OGLUM03G01410, OGLUM02G34120, OGLUM11G12470, OGLUM02G33520, OGLUM12G18140, OGLUM02G18450, OGLUM06G19290, OGLUM10G09570, OGLUM09G16170, OGLUM11G02760,
OGLUM05G27490, OGLUM01G35200, OGLUM02G31610, OGLUM04G16580, OGLUM01G18930, OGLUM02G11030, OGLUM03G34740, OGLUM04G14000, OGLUM12G08530, OGLUM04G27220, OGLUM01G12590, OGLUM03G08060, OGLUM03G29760, OGLUM04G02220, OGLUM08G23890, OGLUM01G24920, OGLUM05G02260, OGLUM12G02000, OGLUM12G01370, OGLUM06G05660, OGLUM01G29150, OGLUM02G20930, OGLUM02G14160, OGLUM01G34990, OGLUM04G22450,
OGLUM01G30900, OGLUM08G19890, OGLUM09G20910, OGLUM03G41230, OGLUM01G44760, OGLUM06G18290, OGLUM02G02770, OGLUM05G03020, OGLUM03G04290, OGLUM07G20130, OGLUM02G26740, OGLUM05G28460, OGLUM02G29410, OGLUM04G02780, OGLUM12G07700, OGLUM02G25720, OGLUM10G06680, OGLUM04G16400, OGLUM03G08690, OGLUM01G14690, OGLUM01G02230, OGLUM05G15690, OGLUM12G05190, OGLUM03G37420, OGLUM01G37820,
OGLUM01G48810, OGLUM01G22900, OGLUM05G20050, OGLUM06G23980, OGLUM08G21670, OGLUM07G12900, OGLUM02G05870, OGLUM08G21050, OGLUM03G05420, OGLUM08G17360, OGLUM02G20620, OGLUM10G08940, OGLUM05G03230, OGLUM02G37090, OGLUM02G16170, OGLUM01G21640, OGLUM07G26060, OGLUM04G12570, OGLUM07G02690, OGLUM04G01320, OGLUM04G13120, OGLUM03G26290, OGLUM12G09320, OGLUM03G08520, OGLUM12G19540,
OGLUM12G17350, OGLUM09G06430, OGLUM06G19980, OGLUM02G18960, OGLUM01G13370, OGLUM06G10140, OGLUM04G29260, OGLUM12G07270, OGLUM03G12730, OGLUM03G06010, OGLUM03G33810, OGLUM01G28240, OGLUM12G00650, OGLUM03G14290, OGLUM11G17560, OGLUM04G09320, OGLUM02G38320, OGLUM11G07540, OGLUM08G19940, OGLUM10G08420, OGLUM12G17710, OGLUM02G37400, OGLUM12G04300, OGLUM04G22940, OGLUM01G44160,
OGLUM06G18320, OGLUM06G12930, OGLUM01G08320, OGLUM01G30560, OGLUM10G13810, OGLUM11G09860, OGLUM05G24940, OGLUM06G00610, OGLUM06G23240, OGLUM03G12560, OGLUM01G48970, OGLUM07G07770, OGLUM01G44600, OGLUM02G34330, OGLUM07G09470, OGLUM07G11840, OGLUM08G03290, OGLUM10G14530, OGLUM06G02190, OGLUM06G09600, OGLUM12G03560, OGLUM03G36510, OGLUM07G17980, OGLUM07G23910, OGLUM11G14260,
OGLUM01G18330, OGLUM01G35080, OGLUM05G18280, OGLUM02G24940, OGLUM10G18880, OGLUM08G23640, OGLUM06G04230, OGLUM06G20210, OGLUM03G01350, OGLUM09G19170, OGLUM01G05710, OGLUM09G04680, OGLUM03G33890, OGLUM05G09270, OGLUM12G21200, OGLUM01G18920, OGLUM11G18110, OGLUM03G14070, OGLUM01G11090, OGLUM04G14410, OGLUM06G13100, OGLUM02G07080, OGLUM03G16520, OGLUM07G12620, EPlOGLuG00000002770,
OGLUM05G04460, OGLUM09G19490, OGLUM08G05260, OGLUM12G19950, OGLUM07G23020, OGLUM06G03380, OGLUM12G20970, OGLUM08G23340, OGLUM12G14430, OGLUM02G21870, OGLUM12G06250, OGLUM02G06600, OGLUM07G11550, OGLUM04G10140, OGLUM10G15190, OGLUM01G12500, OGLUM07G07010, OGLUM01G39760, OGLUM01G41190, OGLUM01G11630, OGLUM03G34030, OGLUM12G14180, OGLUM02G26360, OGLUM09G19340, OGLUM05G01850,
OGLUM04G10950, OGLUM02G00470, OGLUM08G15670, OGLUM05G01080, OGLUM03G29370, OGLUM05G11800, OGLUM02G35240, OGLUM12G03520, OGLUM05G02580, OGLUM12G09140, OGLUM05G11810, OGLUM04G21270, OGLUM07G09870, OGLUM03G08740, OGLUM02G15010, OGLUM12G08100, OGLUM01G04790, OGLUM04G09810, OGLUM04G25220, OGLUM08G00120, OGLUM01G21010, OGLUM12G17170, OGLUM03G08020, OGLUM12G11220, OGLUM04G29980,
OGLUM07G19200, OGLUM04G17090, OGLUM02G38220, OGLUM10G02140, OGLUM01G11690, EPlOGLuG00000001209, OGLUM01G43900, OGLUM02G15230, OGLUM07G24090, OGLUM08G01770, OGLUM12G07080, OGLUM09G09600, OGLUM06G26130, OGLUM04G01500, OGLUM03G10690, OGLUM02G02760, OGLUM01G36040, OGLUM01G50030, OGLUM08G19790, OGLUM01G41370, OGLUM05G16180, OGLUM04G26500, OGLUM05G17440, OGLUM04G16870, OGLUM01G31370,
OGLUM10G07030, OGLUM02G02990, OGLUM08G10510, OGLUM02G05030, OGLUM04G11280, OGLUM02G07230, OGLUM04G01060, OGLUM12G15220, OGLUM09G10980, OGLUM04G05130, OGLUM07G18840, OGLUM07G09560, OGLUM07G17690, OGLUM03G38860, OGLUM11G15480, OGLUM01G22230, OGLUM04G07560, OGLUM06G12980, OGLUM07G16330, OGLUM06G10530, OGLUM02G26840, OGLUM02G23010, OGLUM01G50200, OGLUM01G18220, OGLUM06G16300,
OGLUM07G18990, OGLUM02G25620, OGLUM09G05030, OGLUM11G21700, OGLUM09G01880, OGLUM12G11230, OGLUM08G16500, OGLUM04G08250, OGLUM04G14350, OGLUM10G11670, OGLUM10G09790, OGLUM06G05680, OGLUM01G10660, OGLUM08G00570, OGLUM01G35900, OGLUM02G37540, OGLUM07G05040, OGLUM06G10150, OGLUM06G06850, OGLUM04G28150, OGLUM01G22120, OGLUM09G19310, OGLUM07G20490, OGLUM10G14790, OGLUM08G00130,
OGLUM01G44990, OGLUM01G10390, OGLUM06G21750, OGLUM06G06900, OGLUM11G06430, OGLUM02G12660, OGLUM06G28340, OGLUM11G03290, OGLUM12G21600, OGLUM08G00880, OGLUM05G28610, OGLUM06G17330, OGLUM03G37610, OGLUM07G23870, OGLUM05G13710, OGLUM07G20600, OGLUM01G30380, OGLUM06G12690, OGLUM08G00800, OGLUM09G04320, OGLUM12G20230, OGLUM05G10970, OGLUM01G46700, OGLUM03G36610, OGLUM01G08920,
OGLUM01G10900, OGLUM08G21100, OGLUM04G12260, OGLUM09G17080, OGLUM03G36650, OGLUM05G05010, OGLUM12G19900, OGLUM01G15860, EPlOGLuG00000001554, OGLUM02G39340, OGLUM02G11530, OGLUM04G16330, OGLUM04G07810, OGLUM04G11490, OGLUM04G25010, OGLUM01G31170, OGLUM07G06850, OGLUM05G04620, OGLUM03G12950, OGLUM03G13960, OGLUM06G03370, OGLUM03G00320, OGLUM06G04800, OGLUM01G35010, OGLUM11G21980,
OGLUM10G19680, OGLUM07G20730, OGLUM01G16670, OGLUM11G09250, OGLUM04G04670, EPlOGLuG00000000704, OGLUM11G20810, OGLUM05G16730, OGLUM01G01250, OGLUM03G33280, OGLUM08G00850, OGLUM07G26010, OGLUM11G04420, OGLUM11G18150, OGLUM07G02100, OGLUM02G02400, OGLUM08G23420, OGLUM03G17840, OGLUM07G23820, OGLUM11G00470, OGLUM02G10020, OGLUM12G11260, OGLUM02G09490, OGLUM08G02880, OGLUM08G19030,
OGLUM09G01430, OGLUM06G26530, OGLUM01G05970, OGLUM03G30590, OGLUM03G02650, EPlOGLuG00000001463, OGLUM08G08580, OGLUM06G00460, OGLUM02G20050, OGLUM03G20070, OGLUM02G19970, OGLUM02G18560, OGLUM12G17960, OGLUM04G16180, OGLUM04G20550, OGLUM07G26120, OGLUM07G13870, OGLUM02G30930, OGLUM02G26200, OGLUM01G10070, OGLUM03G32530, OGLUM06G04260, OGLUM09G11090, OGLUM01G11110, OGLUM05G21430,
OGLUM08G06470, OGLUM05G08280, OGLUM03G31950, OGLUM08G02650, OGLUM04G24430, OGLUM01G33220, EPlOGLuG00000000377, OGLUM03G14330, OGLUM08G10890, OGLUM08G14130, OGLUM03G34780, OGLUM06G22360, EPlOGLuG00000000261, OGLUM07G09170, OGLUM09G03760, OGLUM01G31540, OGLUM02G31480, OGLUM10G10850, OGLUM01G33310, OGLUM10G12140, OGLUM03G39050, OGLUM02G31060, OGLUM05G03070, OGLUM12G22100, OGLUM10G00530,
OGLUM08G10670, OGLUM01G27620, OGLUM02G05490, OGLUM04G10000, OGLUM11G22800, OGLUM09G08720, OGLUM09G20670, EPlOGLuG00000003278, OGLUM04G22130, OGLUM07G10600, OGLUM10G13630, OGLUM09G18320, OGLUM03G03480, OGLUM08G02090, OGLUM08G24150, OGLUM05G17000, OGLUM06G12870, OGLUM08G21170, OGLUM03G19030, OGLUM03G38780, OGLUM03G18190, OGLUM11G10140, OGLUM03G39220, OGLUM11G04280, OGLUM01G04040,
OGLUM01G06750, OGLUM09G13880, OGLUM10G19390, OGLUM12G00830, OGLUM02G24870, OGLUM01G30190, OGLUM06G12120, OGLUM02G02070, OGLUM08G03590, OGLUM05G25920, OGLUM01G01700, OGLUM09G07950, OGLUM05G04840, OGLUM04G17000, OGLUM09G17850, OGLUM03G14170, EPlOGLuG00000003408, OGLUM05G05210, OGLUM02G00920, OGLUM12G14110, OGLUM01G43200, OGLUM05G29700, OGLUM03G32960, OGLUM04G27330, OGLUM11G21110,
OGLUM03G18490, OGLUM12G17660, OGLUM11G20830, OGLUM01G36230, OGLUM12G21470, OGLUM08G09120, OGLUM01G38380, OGLUM09G01130, OGLUM12G19280, OGLUM05G27470, OGLUM02G11720, OGLUM08G02070, OGLUM06G02780, OGLUM02G33310, OGLUM10G04550, OGLUM01G35390, EPlOGLuG00000000235, OGLUM06G08440, OGLUM02G07020, OGLUM02G33090, OGLUM08G07010, OGLUM04G06680, OGLUM05G12030, OGLUM02G39530, OGLUM02G26090,
OGLUM04G12300, OGLUM01G39810, OGLUM03G17620, OGLUM03G07370, OGLUM03G33000, OGLUM12G06680, OGLUM11G19160, OGLUM01G41890, OGLUM06G05630, OGLUM07G23680, OGLUM07G07270, OGLUM08G13240, OGLUM02G01440, OGLUM01G01680, OGLUM01G12700, OGLUM08G03850, OGLUM05G11130, OGLUM01G15250, OGLUM03G22510, OGLUM01G15330, OGLUM12G20610, OGLUM08G13470, OGLUM07G15710, OGLUM01G13230, OGLUM05G21940,
OGLUM01G37670, OGLUM04G20520, OGLUM01G16660, OGLUM04G06030, OGLUM08G19780, OGLUM09G17950, OGLUM02G09160, OGLUM06G09860, OGLUM08G10910, OGLUM02G33540, OGLUM01G14820, OGLUM08G08040, OGLUM01G32020, EPlOGLuG00000000576, OGLUM01G36910, OGLUM04G20780, OGLUM01G18970, OGLUM12G16910, OGLUM03G22490, OGLUM01G13580, OGLUM02G07780, OGLUM06G11220, OGLUM01G11040, OGLUM08G11540, OGLUM11G09180,
OGLUM05G06530, OGLUM06G23230, OGLUM03G27810, OGLUM06G10450, OGLUM06G10440, OGLUM08G12550, OGLUM02G32100, OGLUM05G07190, OGLUM02G18780, OGLUM07G18620, OGLUM06G14010, OGLUM12G03090, OGLUM12G01980, OGLUM03G17860, OGLUM05G13850, OGLUM03G35210, OGLUM11G15850, OGLUM08G04610, OGLUM04G06010, OGLUM12G18340, OGLUM04G01890, OGLUM07G02650, OGLUM11G08200, OGLUM02G01560, OGLUM06G02340,
OGLUM01G25480, OGLUM01G48670, OGLUM06G15730, OGLUM02G31820, OGLUM03G04480, OGLUM09G18150, OGLUM02G25440, OGLUM03G36780, OGLUM03G32290, OGLUM05G23270, OGLUM03G04110, OGLUM09G02140, OGLUM11G07660, OGLUM04G18260, OGLUM03G11270, OGLUM05G06980, OGLUM12G10330, OGLUM02G24790, OGLUM07G02750, OGLUM03G09770, OGLUM04G16950, OGLUM10G12260, OGLUM08G14730, EPlOGLuG00000001890, OGLUM03G18740,
OGLUM02G00630, OGLUM09G08550, OGLUM03G08300, OGLUM03G06870, OGLUM08G00830, OGLUM10G09330, OGLUM09G00630, OGLUM04G21660, OGLUM06G04830, OGLUM11G08090, OGLUM07G04240, OGLUM03G12430, OGLUM06G08000, OGLUM08G22600, OGLUM12G03140, OGLUM02G09790, OGLUM04G17630, OGLUM02G04880, OGLUM10G03140, OGLUM10G11890, OGLUM12G19940, OGLUM10G06880, OGLUM05G24140, OGLUM06G18940, OGLUM11G19030,
OGLUM01G07340, OGLUM11G02670, OGLUM01G00890, OGLUM07G13060, OGLUM06G29290, OGLUM08G20070, OGLUM01G14990, OGLUM03G28120, OGLUM07G22850, OGLUM03G18300, OGLUM10G07260, OGLUM05G23670, OGLUM06G00490, OGLUM08G04480, OGLUM10G17990, OGLUM02G12920, OGLUM10G07560, OGLUM03G23780, OGLUM04G02310, OGLUM01G12920, OGLUM06G28860, OGLUM01G38790, OGLUM12G16580, OGLUM04G02600, OGLUM06G28040,
OGLUM12G03800, OGLUM06G03870, OGLUM03G40620, OGLUM10G07040, OGLUM04G30120, OGLUM11G19870, OGLUM02G17780, OGLUM01G05530, OGLUM02G36350, OGLUM02G37750, OGLUM06G15760, OGLUM10G01570, OGLUM01G40860, OGLUM04G14560, OGLUM08G17860, OGLUM02G32910, OGLUM10G00390, OGLUM01G10010, OGLUM04G17970, OGLUM01G40620, OGLUM02G06340, OGLUM09G08170, OGLUM12G15380, OGLUM10G13950, OGLUM12G18720,
OGLUM07G25240, OGLUM03G12110, OGLUM12G17620, OGLUM05G03890, OGLUM10G16770, OGLUM07G21760, OGLUM01G38560, OGLUM04G13610, OGLUM02G23340, OGLUM07G26460, OGLUM11G16120, OGLUM09G00060, OGLUM01G04680, OGLUM04G27910, OGLUM02G05550, OGLUM01G47210, OGLUM07G22510, OGLUM01G07910, OGLUM06G15580, OGLUM03G11240, OGLUM02G21950, OGLUM07G10270, OGLUM02G26890, OGLUM01G39010, OGLUM05G21790,
OGLUM04G03640, OGLUM02G19040, OGLUM08G06170, OGLUM03G39490, OGLUM01G15230, OGLUM01G47110, OGLUM01G22500, OGLUM03G30910, OGLUM01G26070, OGLUM09G07140, OGLUM08G17650, OGLUM11G02000, OGLUM06G22120, OGLUM03G05350, OGLUM07G00360, OGLUM12G00770, OGLUM06G08290, OGLUM10G03270, OGLUM10G05330, OGLUM01G15210, OGLUM07G11000, OGLUM03G35860, OGLUM05G03330, OGLUM11G19210, OGLUM10G07270,
OGLUM06G29120, OGLUM01G09920, OGLUM01G29300, OGLUM09G00910, OGLUM02G16670, OGLUM08G16980, OGLUM08G16400, OGLUM01G03290, OGLUM03G35800, OGLUM03G12420, OGLUM10G18520, EPlOGLuG00000003187, OGLUM01G27550, OGLUM04G26730, OGLUM01G41250, OGLUM02G23540, OGLUM04G27950, OGLUM07G05840, OGLUM06G27700, OGLUM09G09970, OGLUM03G16770, OGLUM12G21610, OGLUM02G21300, OGLUM02G28890, OGLUM08G20060,
OGLUM02G04550, OGLUM11G19720, OGLUM03G02820, OGLUM03G08630, OGLUM08G04120, OGLUM10G06000, OGLUM06G01150, OGLUM04G15150, OGLUM10G15710, OGLUM01G30600, OGLUM12G08980, OGLUM12G14720, OGLUM08G22910, OGLUM04G20870, OGLUM04G13180, OGLUM05G25630, OGLUM02G34300, OGLUM01G42190, OGLUM09G00530, OGLUM08G21840, OGLUM04G28710, OGLUM02G34430, OGLUM01G38770, OGLUM08G18420, OGLUM05G29180,
OGLUM09G05920, OGLUM08G19100, OGLUM09G19930, OGLUM09G19980, OGLUM01G39190, OGLUM09G04090, OGLUM02G23030, OGLUM04G10920, OGLUM05G02970, OGLUM02G35750, OGLUM01G43120, OGLUM05G07320, OGLUM04G25450, OGLUM02G04390, OGLUM07G04430, OGLUM05G03720, OGLUM05G16440, OGLUM03G39810, OGLUM06G07040, OGLUM12G06030, OGLUM01G17030, OGLUM11G15810, OGLUM08G17570, OGLUM03G25310, OGLUM06G19280,
OGLUM07G22220, OGLUM12G04570, OGLUM06G25580, OGLUM06G18950, OGLUM10G15340, OGLUM02G04590, OGLUM09G03960, OGLUM07G24480, OGLUM06G27540, OGLUM10G02620, OGLUM07G17480, OGLUM11G20080, OGLUM05G22610, OGLUM01G11520, OGLUM01G47200, OGLUM10G12440, OGLUM12G06070, OGLUM02G09540, OGLUM02G01460, OGLUM04G06510, OGLUM01G15530, OGLUM02G26290, OGLUM03G15480, OGLUM08G17240, OGLUM12G14250,
OGLUM12G09330, OGLUM09G15970, OGLUM08G20500, OGLUM04G28310, OGLUM09G20150, OGLUM02G27120, OGLUM07G19400, OGLUM06G07850, EPlOGLuG00000002439, OGLUM05G22100, OGLUM03G34210, OGLUM02G20090, OGLUM10G04090, OGLUM07G02430, OGLUM01G10540, OGLUM06G09910, OGLUM03G11370, OGLUM04G18470, OGLUM03G02420, OGLUM10G13000, OGLUM10G04340, OGLUM05G16970, EPlOGLuG00000000486, OGLUM04G08530, OGLUM01G16470,
OGLUM07G15810, OGLUM03G12790, OGLUM10G15110, OGLUM03G23120, OGLUM12G08320, OGLUM11G19580, OGLUM05G23040, OGLUM07G07170, OGLUM04G20710, OGLUM01G34000, OGLUM08G00210, OGLUM04G30570, OGLUM03G31790, OGLUM05G19850, OGLUM06G07610, OGLUM12G20430, OGLUM06G22290, OGLUM05G00010, OGLUM03G26580, OGLUM09G12910, OGLUM09G04670, OGLUM02G26030, OGLUM01G05280, OGLUM12G15200, OGLUM06G01310,
OGLUM06G01680, OGLUM03G33240, OGLUM08G07630, OGLUM05G26850, OGLUM11G05060, OGLUM09G14750, OGLUM03G19730, OGLUM08G01430, OGLUM05G24020, OGLUM08G24300, OGLUM11G12770, OGLUM04G03680, OGLUM05G03880, OGLUM08G14290, OGLUM04G20040, OGLUM02G38490, OGLUM12G16310, OGLUM06G27860, OGLUM07G23070, OGLUM05G18710, OGLUM03G05120, OGLUM10G03820, OGLUM12G13220, OGLUM02G31880, OGLUM05G26640,
OGLUM07G04090, OGLUM05G14180, OGLUM08G21140, OGLUM02G12160, OGLUM12G11690, OGLUM08G00150, OGLUM06G24780, OGLUM11G13340, OGLUM06G09950, OGLUM06G25220, OGLUM04G06340, OGLUM12G01010, OGLUM05G18540, OGLUM02G05090, OGLUM03G23470, OGLUM06G17380, OGLUM11G20360, OGLUM07G03360, OGLUM02G15350, OGLUM12G04110, OGLUM03G10830, OGLUM10G14880, OGLUM03G33490, OGLUM11G21770, OGLUM06G28850,
OGLUM01G06030, OGLUM01G06940, OGLUM02G38350, OGLUM10G08580, OGLUM06G04160, OGLUM04G10310, OGLUM04G05720, OGLUM05G04910, OGLUM01G46190, OGLUM04G04870, OGLUM01G32040, OGLUM07G23060, OGLUM06G09890, OGLUM01G13130, OGLUM09G18690, OGLUM05G18830, OGLUM07G24010, OGLUM06G09410, OGLUM01G19970, OGLUM02G16050, OGLUM08G03050, OGLUM01G49590, OGLUM11G04050, OGLUM02G24860, OGLUM01G47600,
OGLUM02G22000, OGLUM06G09640, OGLUM02G09130, OGLUM01G20020, OGLUM04G16760, OGLUM04G01140, OGLUM01G24830, OGLUM12G12510, OGLUM12G05720, OGLUM03G32160, OGLUM02G39050, OGLUM02G24910, OGLUM03G02720, OGLUM03G34080, OGLUM03G23290, OGLUM04G19070, OGLUM01G45880, EPlOGLuG00000000629, OGLUM08G15520, OGLUM09G18030, OGLUM08G09540, OGLUM12G07910, OGLUM01G14960, OGLUM02G16460, OGLUM05G00370,
OGLUM02G31250, OGLUM05G24310, OGLUM05G29530, OGLUM05G02540, OGLUM06G26880, OGLUM12G06610, OGLUM05G05480, OGLUM07G15650, OGLUM02G04580, OGLUM05G17710, OGLUM04G21420, OGLUM04G00500, OGLUM09G14330, OGLUM10G14860, OGLUM08G05750, OGLUM04G29220, OGLUM01G10840, OGLUM11G22080, OGLUM12G19000, OGLUM04G30300, OGLUM01G09590, OGLUM09G10500, OGLUM01G42290, OGLUM05G12440, OGLUM02G03380,
OGLUM10G08010, OGLUM11G14250, OGLUM11G14270, OGLUM09G00200, OGLUM08G19420, OGLUM05G08390, OGLUM11G11870, OGLUM03G01580, OGLUM06G13570, OGLUM04G16030, OGLUM04G03840, OGLUM02G09510, OGLUM04G08760, OGLUM01G46280, OGLUM10G18980, OGLUM02G25530, OGLUM06G06100, OGLUM01G06200, OGLUM03G41150, OGLUM01G26970, OGLUM06G26490, OGLUM10G12660, OGLUM01G42900, OGLUM11G08180, OGLUM08G03920,
OGLUM04G15070, OGLUM09G05180, OGLUM01G46920, OGLUM10G08800, OGLUM02G21630, OGLUM05G06000, OGLUM08G11050, OGLUM12G00400, OGLUM01G42910, OGLUM04G27550, OGLUM02G09230, OGLUM03G34400, OGLUM12G08590, OGLUM12G19090, OGLUM09G20790, OGLUM03G29330, OGLUM08G16600, OGLUM01G42500, OGLUM03G32920, OGLUM06G01980, OGLUM03G34300, OGLUM03G25270, OGLUM12G21840, OGLUM01G48940, OGLUM03G14060,
OGLUM02G06410, EPlOGLuG00000002746, OGLUM12G12850, OGLUM01G03920, OGLUM12G04520, OGLUM04G04710, OGLUM04G26720, OGLUM04G10760, OGLUM01G26370, OGLUM12G05270, OGLUM12G03910, OGLUM01G42480, OGLUM01G26090, OGLUM05G26420, OGLUM02G06620, OGLUM08G04170, OGLUM09G03360, OGLUM03G41510, OGLUM10G10040, OGLUM02G21070, OGLUM08G20100, OGLUM01G39410, OGLUM02G32630, OGLUM12G20450, OGLUM07G08850,
OGLUM03G24270, OGLUM10G08920, OGLUM09G18190, OGLUM03G15010, OGLUM01G03930, OGLUM12G17800, OGLUM08G07770, OGLUM09G10450, OGLUM02G05390, OGLUM05G21380, OGLUM01G22510, OGLUM09G18970, OGLUM05G15670, OGLUM05G21680, OGLUM01G03880, OGLUM10G10770, OGLUM05G24900, OGLUM11G12220, OGLUM05G18720, EPlOGLuG00000002246, OGLUM03G16640, OGLUM10G15500, OGLUM01G06820, OGLUM02G31370, OGLUM02G20770,
OGLUM10G10490, OGLUM06G19520, OGLUM07G05590, OGLUM12G19380, OGLUM01G49730, OGLUM05G29330, OGLUM09G06120, OGLUM09G03870, OGLUM06G09440, OGLUM12G09300, OGLUM05G15930, OGLUM03G09960, OGLUM07G15840, OGLUM05G12000, OGLUM01G02430, OGLUM02G05900, OGLUM04G07850, OGLUM02G36280, OGLUM05G10100, OGLUM02G27660, OGLUM11G14910, OGLUM05G16910, OGLUM07G21550, OGLUM05G23560, OGLUM01G37650,
OGLUM04G26850, OGLUM06G02670, OGLUM02G10780, OGLUM01G12280, OGLUM11G17510, OGLUM11G03530, OGLUM01G07370, OGLUM03G25140, OGLUM02G36450, OGLUM05G01200, OGLUM09G16020, OGLUM06G17140, OGLUM04G19210, OGLUM05G06950, OGLUM01G44310, OGLUM03G31330, OGLUM01G47310, OGLUM11G16860, OGLUM01G34540, OGLUM03G12910, OGLUM03G18000, OGLUM04G01270, OGLUM09G11800, OGLUM06G17550, OGLUM07G21040,
OGLUM02G34990, OGLUM03G13880, OGLUM06G13800, OGLUM05G26260, OGLUM05G06870, OGLUM07G06270, OGLUM01G04200, OGLUM08G04660, OGLUM01G40790, OGLUM04G17700, OGLUM11G06950, OGLUM10G01340, OGLUM02G39700, OGLUM07G09900, OGLUM07G01460, OGLUM04G07770, OGLUM04G21890, OGLUM08G22680, OGLUM03G04770, OGLUM09G13590, OGLUM09G15200, OGLUM08G15310, OGLUM02G33700, OGLUM01G06540, OGLUM02G09430,
OGLUM06G25200, OGLUM03G28210, OGLUM07G16130, OGLUM01G11650, OGLUM01G28970, OGLUM03G27170, OGLUM11G13130, OGLUM01G45600, OGLUM05G04310, OGLUM03G41290, OGLUM06G06780, OGLUM06G03460, OGLUM12G16890, OGLUM01G45610, OGLUM10G15120, OGLUM11G03430, OGLUM04G27420, OGLUM04G17930, OGLUM05G03160, OGLUM07G19230, OGLUM03G17510, OGLUM10G14080, OGLUM01G49070, OGLUM01G24780, OGLUM06G08410,
OGLUM06G10640, OGLUM04G26380, OGLUM03G07980, OGLUM08G23870, OGLUM07G24870, OGLUM05G09130, OGLUM02G00570, OGLUM01G07330, OGLUM10G03890, OGLUM10G12700, OGLUM07G25310, OGLUM05G08640, OGLUM05G28940, OGLUM09G09720, OGLUM03G32140, OGLUM10G02780, OGLUM04G25710, OGLUM07G00960, OGLUM04G17860, OGLUM03G36980, OGLUM02G36610, OGLUM03G20790, OGLUM12G13710, OGLUM07G24190, EPlOGLuG00000000248,
OGLUM09G12000, OGLUM11G19050, OGLUM08G01790, OGLUM11G16520, OGLUM08G04160, OGLUM01G02970, OGLUM03G17800, OGLUM02G31170, OGLUM08G01040, OGLUM12G16780, OGLUM12G04270, OGLUM07G20040, OGLUM06G23350, OGLUM10G00360, OGLUM02G13180, OGLUM11G04110, OGLUM05G20160, OGLUM09G00450, OGLUM07G09370, OGLUM10G07620, OGLUM02G28080, OGLUM12G21950, OGLUM08G19210, OGLUM01G17500, OGLUM03G32650,
OGLUM06G06910, OGLUM06G08520, OGLUM08G07260, OGLUM09G03940, OGLUM11G10550, OGLUM04G11320, OGLUM10G01170, OGLUM06G00260, OGLUM09G14940, OGLUM10G12030, OGLUM02G16190, OGLUM01G11290, OGLUM05G25820, OGLUM09G17300, OGLUM06G12440, OGLUM02G23620, OGLUM03G27020, OGLUM09G07280, OGLUM05G14490, OGLUM01G30790, OGLUM01G16910, OGLUM11G18350, OGLUM12G08220, OGLUM12G12160, OGLUM04G09310,
OGLUM02G31940, OGLUM08G00930, OGLUM01G30210, OGLUM03G32670, OGLUM05G22860, OGLUM12G15350, EPlOGLuG00000003468, OGLUM09G01580, OGLUM04G15230, OGLUM07G03870, OGLUM05G17220, OGLUM06G21230, OGLUM06G20020, OGLUM04G03110, OGLUM06G15520, OGLUM07G06460, OGLUM09G12300, OGLUM01G34480, OGLUM06G09010, OGLUM08G16220, OGLUM11G22530, OGLUM01G36570, OGLUM10G07710, OGLUM12G14460, OGLUM03G28090,
OGLUM01G35450, OGLUM04G16520, OGLUM05G08830, OGLUM06G11840, OGLUM05G19180, OGLUM08G02020, OGLUM07G21100, OGLUM06G21410, OGLUM04G26220, EPlOGLuG00000003386, OGLUM05G29400, OGLUM10G19810, OGLUM01G02110, OGLUM01G43820, OGLUM05G22870, OGLUM09G05220, OGLUM05G29680, OGLUM01G49230, OGLUM07G17990, OGLUM05G27110, OGLUM11G14830, OGLUM08G09560, OGLUM04G28010, OGLUM01G02410, OGLUM11G05710,
OGLUM01G45860, OGLUM07G24980, OGLUM09G05620, OGLUM10G13520, EPlOGLuG00000000423, OGLUM02G13350, OGLUM11G00650, OGLUM05G13300, OGLUM03G37140, OGLUM07G09180, OGLUM01G08020, OGLUM08G23480, OGLUM02G23960, OGLUM02G21130, OGLUM08G08250, OGLUM01G31420, OGLUM12G19580, OGLUM01G42120, OGLUM10G07640, OGLUM01G03800, OGLUM04G27600, OGLUM09G15470, OGLUM10G03730, OGLUM06G02770, OGLUM02G26700,
OGLUM09G16660, OGLUM03G25170, OGLUM08G23590, OGLUM09G10470, OGLUM03G17110, OGLUM01G29870, OGLUM11G18310, OGLUM09G11410, EPlOGLuG00000000283, OGLUM05G08380, OGLUM04G14600, OGLUM11G19930, OGLUM03G15570, OGLUM03G10010, OGLUM01G03100, OGLUM02G07450, OGLUM09G11630, OGLUM03G20660, OGLUM03G19440, EPlOGLuG00000002871, OGLUM04G06780, OGLUM06G03230, OGLUM01G12640, OGLUM05G11320, OGLUM02G31410,
OGLUM01G39490, OGLUM10G01390, OGLUM03G36220, OGLUM02G26530, OGLUM02G17460, OGLUM01G06550, OGLUM05G12540, OGLUM08G13990, OGLUM10G13790, OGLUM01G04580, OGLUM05G29070, OGLUM11G03700, OGLUM02G02920, OGLUM04G23250, OGLUM01G40060, OGLUM05G19250, OGLUM03G25680, OGLUM10G18070, OGLUM10G14040, OGLUM03G20370, OGLUM06G06830, OGLUM08G04220, OGLUM11G20060, OGLUM01G30450, OGLUM08G07400,
OGLUM07G24530, OGLUM02G23720, OGLUM03G35070, OGLUM03G18070, OGLUM07G10870, OGLUM06G02430, OGLUM07G06830, OGLUM03G29000, EPlOGLuG00000003546, OGLUM01G37240, OGLUM10G10630, OGLUM04G09520, OGLUM03G26500, OGLUM05G05810, OGLUM06G10970, OGLUM07G10360, OGLUM06G07890, OGLUM02G11510, OGLUM02G39640, OGLUM10G07210, OGLUM01G23180, OGLUM10G16600, OGLUM01G49850, OGLUM11G12380, EPlOGLuG00000003561,
OGLUM03G05340, OGLUM07G19600, OGLUM06G14040, OGLUM07G19770, OGLUM06G05150, OGLUM06G01990, OGLUM10G07880, OGLUM01G43710, OGLUM09G17600, OGLUM08G21340, OGLUM02G09820, OGLUM02G37220, OGLUM03G17760, OGLUM11G14740, OGLUM01G42980, OGLUM07G24780, OGLUM07G25220, OGLUM08G04410, OGLUM06G02400, OGLUM01G21920, EPlOGLuG00000002254, OGLUM03G29670, OGLUM08G05180, OGLUM04G12220, OGLUM03G17430,
OGLUM03G30220, OGLUM01G22140, OGLUM01G14670, OGLUM04G19340, OGLUM06G26690, OGLUM05G21020, OGLUM03G00180, OGLUM01G41550, OGLUM05G05650, OGLUM05G04980, OGLUM03G28050, OGLUM10G15240, OGLUM01G01560, OGLUM01G29120, OGLUM09G11830, OGLUM02G37450, OGLUM08G09210, OGLUM01G20630, OGLUM04G22990, OGLUM06G05720, OGLUM07G27250, OGLUM05G24100, OGLUM10G19490, OGLUM03G32970, OGLUM07G23880,
OGLUM10G17530, OGLUM12G17040, OGLUM03G29440, OGLUM04G27580, OGLUM04G02200, OGLUM04G26300, OGLUM07G15870, OGLUM07G26310, OGLUM02G30040, OGLUM04G14160, OGLUM04G23200, OGLUM08G04320, OGLUM06G23920, OGLUM06G21420, OGLUM03G05730, EPlOGLuG00000000659, OGLUM10G17840, OGLUM07G16390, OGLUM08G19180, OGLUM11G21630, OGLUM04G30550, OGLUM01G08210, OGLUM06G23050, OGLUM05G21900, OGLUM10G16860,
OGLUM06G01410, EPlOGLuG00000000977, OGLUM02G05780, OGLUM10G12490, OGLUM09G16700, EPlOGLuG00000001306, OGLUM08G03680, OGLUM08G22000, OGLUM05G07280, OGLUM05G01560, EPlOGLuG00000001221, OGLUM10G10910, OGLUM07G19580, OGLUM05G19280, OGLUM03G36700, OGLUM01G06640, OGLUM01G11310, OGLUM12G14990, OGLUM12G03510, OGLUM01G35490, OGLUM03G06360, OGLUM04G17650, OGLUM01G25180, OGLUM02G00970, OGLUM07G19000,
OGLUM11G03280, OGLUM02G31280, OGLUM09G00500, OGLUM05G24880, OGLUM01G34300, OGLUM01G26380, OGLUM12G09940, OGLUM04G25510, OGLUM07G17740, OGLUM01G14980, OGLUM05G29240, OGLUM09G17980, OGLUM03G39670, OGLUM01G31190, OGLUM11G09620, OGLUM01G24690, OGLUM06G24640, OGLUM04G20500, OGLUM03G29460, OGLUM08G03370, OGLUM06G28330, OGLUM02G14620, OGLUM01G24100, OGLUM01G43670, OGLUM07G17270,
OGLUM01G28720, OGLUM02G08120, OGLUM03G03460, OGLUM04G16820, OGLUM11G11830, OGLUM11G13800, OGLUM04G14640, OGLUM01G49710, OGLUM03G33870, OGLUM03G13930, OGLUM03G22060, OGLUM01G46070, OGLUM03G40010, OGLUM01G31770, OGLUM01G48570, OGLUM02G00940, OGLUM12G04850, OGLUM01G34870, OGLUM01G36300, EPlOGLuG00000000291, OGLUM11G19890, OGLUM09G13770, OGLUM11G15160, OGLUM09G12710, OGLUM03G18090,
OGLUM08G19500, OGLUM03G37110, OGLUM03G23770, OGLUM10G01510, OGLUM03G12650, OGLUM10G15450, OGLUM10G02830, OGLUM07G23000, OGLUM06G23860, OGLUM05G18380, OGLUM05G00830, OGLUM07G19720, OGLUM01G02070, OGLUM01G04500, OGLUM09G07840, OGLUM08G00520, OGLUM01G37780, OGLUM09G04430, OGLUM08G16380, OGLUM07G10230, OGLUM08G13140, OGLUM05G26080, OGLUM01G46520, OGLUM02G02720, OGLUM05G22520,
OGLUM02G33530, OGLUM07G22790, OGLUM11G08800, OGLUM01G42920, OGLUM07G11030, OGLUM02G21200, OGLUM01G17110, OGLUM10G15060, OGLUM01G23400, OGLUM06G28160, OGLUM02G17520, OGLUM03G09920, EPlOGLuG00000002914, OGLUM06G09340, OGLUM05G21500, OGLUM05G20230, OGLUM10G07960, OGLUM03G05510, OGLUM02G18840, OGLUM05G08320, OGLUM01G01600, OGLUM04G02250, OGLUM02G34320, OGLUM09G06040, OGLUM06G26090,
OGLUM06G21040, OGLUM03G32450, OGLUM03G33860, OGLUM03G30560, OGLUM12G19920, OGLUM01G07310, OGLUM02G05990, OGLUM06G21220, OGLUM04G27130, OGLUM10G03900, OGLUM07G14760, EPlOGLuG00000000994, OGLUM07G06650, OGLUM07G14650, OGLUM09G14320, OGLUM02G07550, OGLUM05G26390, OGLUM11G18120, OGLUM07G03240, OGLUM03G09470, OGLUM10G14910, OGLUM01G25730, OGLUM11G17320, OGLUM04G03350, OGLUM01G16350,
OGLUM06G04590, OGLUM03G28950, OGLUM01G05680, OGLUM05G22290, OGLUM07G06670, OGLUM09G06610, OGLUM03G08140, OGLUM03G17740, OGLUM02G10440, OGLUM02G39060, OGLUM09G05800, OGLUM05G19560, OGLUM08G15690, OGLUM12G16840, OGLUM04G14150, OGLUM07G05580, OGLUM06G07410, OGLUM04G26760, OGLUM11G15390, OGLUM03G16320, OGLUM11G16770, OGLUM01G03080, OGLUM12G03430, OGLUM10G12960, OGLUM02G18540,
OGLUM03G14110, OGLUM03G29130, OGLUM07G26410, OGLUM07G04590, OGLUM01G24670, OGLUM06G27140, OGLUM06G00400, OGLUM01G47970, OGLUM11G17190, OGLUM07G03100, OGLUM01G28060, OGLUM08G03250, OGLUM10G13580, OGLUM05G03480, OGLUM02G30540, OGLUM01G34170, OGLUM04G11990, OGLUM06G28510, OGLUM02G29650, OGLUM07G25010, OGLUM02G16610, OGLUM08G17000, OGLUM07G14710, OGLUM09G12570, OGLUM05G19540,
OGLUM01G35270, OGLUM03G40990, OGLUM12G21940, OGLUM02G13280, OGLUM05G01350, OGLUM03G24480, OGLUM01G45810, OGLUM06G21000, OGLUM12G20070, OGLUM07G19850, OGLUM04G14810, OGLUM02G24240, OGLUM05G08420, OGLUM06G08270, OGLUM02G34670, OGLUM09G09290, OGLUM09G10390, OGLUM05G25210, OGLUM01G09370, OGLUM11G22170, OGLUM09G20630, OGLUM02G21410, OGLUM07G14830, OGLUM02G05010, OGLUM12G20550,
OGLUM09G19080, OGLUM06G07020, OGLUM07G15070, OGLUM10G02670, OGLUM04G28160, OGLUM11G01280, OGLUM08G04700, OGLUM11G03900, OGLUM06G06650, OGLUM07G00110, OGLUM02G07180, OGLUM01G40940, OGLUM06G09040, OGLUM09G08970, OGLUM09G05550, OGLUM04G29800, OGLUM10G17960, OGLUM03G26850, OGLUM01G25080, OGLUM09G17900, OGLUM04G15450, OGLUM02G06590, OGLUM05G25220, OGLUM01G12770, OGLUM03G21720,
OGLUM03G01500, OGLUM02G28760, OGLUM11G17280, OGLUM03G36950, OGLUM10G15100, OGLUM05G06430, OGLUM02G14860, OGLUM01G33260, OGLUM06G17770, OGLUM04G00750, OGLUM07G07850, OGLUM01G19840, OGLUM06G28590, OGLUM11G07480, OGLUM08G14520, OGLUM02G32920, OGLUM02G04500, OGLUM10G03260, OGLUM06G27200, OGLUM02G15340, OGLUM02G16780, OGLUM01G11460, OGLUM08G12980, OGLUM12G03590, OGLUM07G12480,
OGLUM05G23590, OGLUM06G23590, OGLUM03G32660, OGLUM06G28240, OGLUM10G15880, OGLUM07G12850, OGLUM08G22520, OGLUM08G24460, OGLUM05G16710, OGLUM03G18780, OGLUM12G03680, OGLUM01G15960, OGLUM12G02580, OGLUM04G29900, OGLUM09G14240, OGLUM08G24580, OGLUM05G15730, OGLUM07G17380, OGLUM06G28570, OGLUM02G22020, OGLUM10G07550, OGLUM11G03750, OGLUM02G39100, OGLUM01G33930, OGLUM06G20710
